Ubiquitin mediated proteolysis - Citrus sinensis (Valencia orange)
KEGG pathway cit04120
Organism: Citrus sinensis (Valencia orange) (Eukaryotes > Plants > Eudicots > Rue family)
Genes are placed on KEGG's reference pathway by orthology. The organism may not use every step.
Class: Genetic Information Processing > Folding, sorting and degradation

Genes:
* 102609575: polyubiquitin isoform X1 [K08770]
* 102609871: polyubiquitin [K08770]
* 102610792: polyubiquitin-like isoform X1 [K08770]
* 102611094: polyubiquitin 11 [K08770]
* 102612878: polyubiquitin 3 [K08770]
* 102618061: polyubiquitin 11 [K08770]
* 102627936: LOW QUALITY PROTEIN: uncharacterized protein LOC102627936 [K08770]
* 102629380: polyubiquitin [K08770]
* 102615823: ubiquitin-60S ribosomal protein L40 [K02927]
* 102628116: ubiquitin-60S ribosomal protein L40 [K02927]
* 102610115: ubiquitin-40S ribosomal protein S27a-like [K02977]
* 102625746: ubiquitin-40S ribosomal protein S27a [K02977]
* 102611128: ubiquitin-activating enzyme E1 1 isoform X1 [K03178; EC 6.2.1.45]
* 102624699: ubiquitin-activating enzyme E1 1-like [K03178; EC 6.2.1.45]
* 102621643: SUMO-activating enzyme subunit 1B-1 [K10684; EC 6.2.1.45]
* 102625845: SUMO-activating enzyme subunit 2 isoform X1 [K10685; EC 6.2.1.45]
* 102610024: NEDD8-activating enzyme E1 catalytic subunit [K10686; EC 6.2.1.64]
* 102607558: ubiquitin-conjugating enzyme E2 2 [K10573; EC 2.3.2.23]
* 102610592: ubiquitin-conjugating enzyme E2 2-like [K10573; EC 2.3.2.23]
* 102610902: ubiquitin-conjugating enzyme E2 2-like [K10573; EC 2.3.2.23]
* 102624425: uncharacterized protein LOC102624425 [K10573; EC 2.3.2.23]
* 102628134: ubiquitin-conjugating enzyme E2 2 [K10573; EC 2.3.2.23]
* 102627331: ubiquitin-conjugating enzyme E2 20 [K06688; EC 2.3.2.23]
* 102630874: uncharacterized protein LOC102630874 isoform X1 [K06688; EC 2.3.2.23]
* 102608974: ubiquitin-conjugating enzyme E2-17 kDa isoform X2 [K06689; EC 2.3.2.23]
* 102611214: ubiquitin-conjugating enzyme E2 28 [K06689; EC 2.3.2.23]
* 102614401: ubiquitin-conjugating enzyme E2 10 [K06689; EC 2.3.2.23]
* 102623736: ubiquitin-conjugating enzyme E2-17 kDa [K06689; EC 2.3.2.23]
* 102625059: ubiquitin-conjugating enzyme E2-17 kDa [K06689; EC 2.3.2.23]
* 102630275: ubiquitin-conjugating enzyme E2 10 [K06689; EC 2.3.2.23]
* 127898580: ubiquitin-conjugating enzyme E2 28 [K06689; EC 2.3.2.23]
* 127898619: ubiquitin-conjugating enzyme E2-17 kDa-like [K06689; EC 2.3.2.23]
* 102610947: constitutive photomorphogenesis protein 10 [K20217; EC 2.3.2.23]
* 102607489: ubiquitin-conjugating enzyme E2 7 [K10575; EC 2.3.2.23]
* 102615059: ubiquitin-conjugating enzyme E2 7 [K10575; EC 2.3.2.23]
* 102610071: ubiquitin-conjugating enzyme E2-23 kDa [K10576; EC 2.3.2.23]
* 102610351: ubiquitin-conjugating enzyme E2 5 [K10576; EC 2.3.2.23]
* 102625533: ubiquitin-conjugating enzyme E2 4-like [K10576; EC 2.3.2.23]
* 102631116: ubiquitin-conjugating enzyme E2-23 kDa-like isoform X1 [K10576; EC 2.3.2.23]
* 127900532: ubiquitin-conjugating enzyme E2 5-like [K10576; EC 2.3.2.23]
* 102623921: SUMO-conjugating enzyme SCE1 [K10577]
* 102625998: SUMO-conjugating enzyme SCE1-like isoform X1 [K10577]
* 102621055: ubiquitin-conjugating enzyme E2 32 [K10578; EC 2.3.2.23]
* 102618560: ubiquitin-conjugating enzyme E2 34 [K04554; EC 2.3.2.23]
* 102611698: ubiquitin-conjugating enzyme E2 27 [K04649; EC 2.3.2.23]
* 102618559: NEDD8-conjugating enzyme Ubc12 [K10579; EC 2.3.2.34]
* 102629218: NEDD8-conjugating enzyme Ubc12 [K10579; EC 2.3.2.34]
* 127902044: NEDD8-conjugating enzyme Ubc12-like [K10579; EC 2.3.2.34]
* 127902059: NEDD8-conjugating enzyme Ubc12-like [K10579; EC 2.3.2.34]
* UBC13 (102577935): ubiquitin-conjugating enzyme 13 [K10580; EC 2.3.2.23]
* 102609816: ubiquitin-conjugating enzyme E2 36 [K10580; EC 2.3.2.23]
* 102608976: putative ubiquitin-conjugating enzyme E2 38 isoform X1 [K10581; EC 2.3.2.24]
* 102616731: putative ubiquitin-conjugating enzyme E2 38 [K10581; EC 2.3.2.24]
* 102622894: probable ubiquitin-conjugating enzyme E2 23 isoform X1 [K10581; EC 2.3.2.24]
* 102627024: probable ubiquitin-conjugating enzyme E2 24 [K10581; EC 2.3.2.24]
* 102627978: uncharacterized protein LOC102627978 [K10581; EC 2.3.2.24]
* 102610911: ubiquitin-conjugating enzyme E2 22 [K10583; EC 2.3.2.23]
* 102622195: probable ubiquitin-conjugating enzyme E2 16 isoform X1 [K10688; EC 2.3.2.23, 2.3.2.25]
* 102628324: probable ubiquitin-conjugating enzyme E2 16 [K10688; EC 2.3.2.23, 2.3.2.25]
* 102621690: E3 ubiquitin-protein ligase UPL7 isoform X1 [K10588; EC 2.3.2.26]
* 102629718: E3 ubiquitin-protein ligase UPL6 [K10589; EC 2.3.2.26]
* 102606600: E3 ubiquitin-protein ligase UPL3 [K10590; EC 2.3.2.26]
* 102625174: E3 ubiquitin-protein ligase UPL4 [K10590; EC 2.3.2.26]
* 102609169: E3 ubiquitin-protein ligase UPL2-like [K10592; EC 2.3.2.26]
* 102627750: E3 ubiquitin-protein ligase UPL1 isoform X2 [K10592; EC 2.3.2.26]
* 102621796: probable ubiquitin conjugation factor E4 [K10597; EC 2.3.2.27]
* 102617305: E3 ubiquitin-protein ligase CHIP [K09561; EC 2.3.2.27]
* 102622401: peptidyl-prolyl cis-trans isomerase CYP65 isoform X2 [K10598; EC 5.2.1.8]
* 102630495: pre-mRNA-processing factor 19 homolog 2 [K10599; EC 2.3.2.27]
* 102612987: E3 ubiquitin-protein ligase SINA-like 10 isoform X1 [K04506; EC 2.3.2.27]
* 102613468: E3 ubiquitin-protein ligase SINA-like 10 [K04506; EC 2.3.2.27]
* 102616953: E3 ubiquitin-protein ligase SINAT2 [K04506; EC 2.3.2.27]
* 102619672: E3 ubiquitin-protein ligase SINAT2 [K04506; EC 2.3.2.27]
* 102623798: E3 ubiquitin-protein ligase SINAT3 isoform X1 [K04506; EC 2.3.2.27]
* 102624862: E3 ubiquitin-protein ligase DIS1-like [K04506; EC 2.3.2.27]
* 102626772: E3 ubiquitin-protein ligase SINAT5-like [K04506; EC 2.3.2.27]
* 102627282: E3 ubiquitin-protein ligase SINA-like 10 [K04506; EC 2.3.2.27]
* 127898595: E3 ubiquitin-protein ligase SINAT3 isoform X1 [K04506; EC 2.3.2.27]
* 102607013: WD repeat-containing protein RUP2 [K10143; EC 2.3.2.27]
* 102611930: E3 ubiquitin-protein ligase COP1 [K10143; EC 2.3.2.27]
* 102624116: probable E3 ubiquitin-protein ligase RZFP34 [K10144; EC 2.3.2.27]
* 102627698: E3 ubiquitin-protein ligase RZFP34 [K10144; EC 2.3.2.27]
* 102629227: E3 ubiquitin-protein ligase MIEL1 isoform X1 [K10144; EC 2.3.2.27]
* 102611381: E4 SUMO-protein ligase PIAL2 isoform X1 [K04706; EC 2.3.2.-]
* 102610175: ERAD-associated E3 ubiquitin-protein ligase HRD1B-like [K10601; EC 2.3.2.27]
* 102612512: uncharacterized protein LOC102612512 isoform X1 [K10606; EC 2.3.2.27]
* 102613162: RING-box protein 1A [K03868; EC 2.3.2.32]
* 102622192: uncharacterized protein LOC102622192 [K03868; EC 2.3.2.32]
* 102612067: cullin-1 [K03347]
* 102625018: cullin-1 [K03347]
* 102609911: SKP1-like protein 1A [K03094]
* 102615892: SKP1-like protein 1B [K03094]
* 102623092: SKP1-like protein 1 [K03094]
* 102625199: SKP1-like protein 1B [K03094]
* 102627825: SKP1-like protein 14 [K03094]
* 112495875: SKP1-like protein 11 [K03094]
* 112496330: SKP1-like protein 1A [K03094]
* 102610462: F-box protein SKP2A-like [K03875]
* 102614386: uncharacterized protein LOC102614386 [K03872]
* 102618508: uncharacterized protein LOC102618508 [K03873]
* 102622384: cullin-3A [K03869]
* 102630361: cullin-3B-like [K03869]
* 102612108: cullin-4 isoform X1 [K10609]
* 102623596: DNA damage-binding protein 1a isoform X1 [K10610]
* 102616830: protein DAMAGED DNA-BINDING 2 [K10140]
* 102614817: WD repeat-containing protein ATCSA-1-like isoform X1 [K10570]
* 102608186: light-mediated development protein DET1 isoform X1 [K10571]
* 102627047: anaphase-promoting complex subunit 11 [K03358]
* 102607463: anaphase-promoting complex subunit 2 [K03349]
* 102608283: cell division cycle 20.2, cofactor of APC complex-like [K03363]
* 102613394: cell division cycle 20.2, cofactor of APC complex-like [K03363]
* 102615822: cell division cycle 20.2, cofactor of APC complex-like isoform X1 [K03363]
* 102628353: cell division cycle 20.2, cofactor of APC complex-like [K03363]
* 102621418: protein FIZZY-RELATED 3 [K03364]
* 102625617: protein FIZZY-RELATED 2-like [K03364]
* 102625759: anaphase-promoting complex subunit 1 isoform X1 [K03348]
* 102613440: cell division cycle protein 27 homolog B isoform X1 [K03350]
* 102627214: anaphase-promoting complex subunit 4 [K03351]
* 102619130: anaphase-promoting complex subunit 5 isoform X2 [K03352]
* 102612573: anaphase-promoting complex subunit 6-like isoform X1 [K03353]
* 102607002: anaphase-promoting complex subunit 7 [K03354]
* 102614407: anaphase-promoting complex subunit 8-like [K03355]
* 102616882: anaphase-promoting complex subunit 8 [K03355]
* 102619597: anaphase-promoting complex subunit 10 [K03357]
* 102607947: anaphase-promoting complex subunit 13 [K12456]
